Organism: Amycolatopsis camponoti. Proteins placed by automatic annotation (unreviewed entries).

Other members. Genes: AA23TX_00394 (A0A6I8LED6)

Pathway: protein glycosylation (protein modification) in Amycolatopsis camponoti.
